Pathway: Nitrogen metabolism - Mytilus californianus (California mussel)
KEGG pathway mcaf00910
Organism: Mytilus californianus (California mussel) (Eukaryotes > Animals > other Protostomes > Mollusks)
Genes are placed on KEGG's reference pathway by orthology. The organism may not use every step.
Class: Metabolism > Energy metabolism

The biological process of the nitrogen cycle is a complex interplay among different microorganisms catalyzing different reactions, where nitrogen is found in various oxidation states ranging from +5 in nitrate to -3 in ammonia. The core nitrogen cycle involves four reduction pathways and two oxidation pathways. Nitrogen fixation is the process of reducing atmospheric molecular nitrogen to ammonia, a biologically useful reduced form incorporated into amino acids and other vital compounds. The ability of fixing atmospheric nitrogen by the nitrogenase enzyme complex is present in restricted prokaryotes (diazotrophs). The other reduction pathways are assimilatory nitrate reduction and dissimilatory nitrate reduction both for conversion to ammonia, and denitrification. Denitrification is a respiration in which nitrate or nitrite is reduced as a terminal electron acceptor under low oxygen or anoxic conditions, producing gaseous nitrogen compounds (N2, NO and N2O) to the atmosphere. The two oxidation pathways are nitrification and anaerobic ammonium oxidation (anammox). Nitrification is the oxidation of ammonia (NH3) with oxygen into nitrite followed by the oxidation of nitrite into nitrate. The first step is performed by ammonia-oxidizing microorganisms (e.g., Nitrosomonas and Nitrosococcus) and the second step by nitrite-oxidizing microorganisms (e.g., Nitrobacter). Anammox is a biochemical process of oxidizing ammonium (NH4+) into dinitrogen gas (N2) using nitrite as an electron acceptor. It occurs in the anammoxosome, a membrane bound compartment inside the cytoplasm, of anammox bacteria (e.g., Planctomycetes).

## Reactions
Ammonia => L-Glutamine. ATP + L-Glutamate + Ammonia <=> ADP + Orthophosphate + L-Glutamine (R00253, EC 6.3.1.2). Catalysed by glutamine synthetase: 127723571, 127729025.
L-Glutamate <=> Ammonia. L-Glutamate + NAD+ + H2O <=> 2-Oxoglutarate + Ammonia + NADH + H+ (R00243, EC 1.4.1.3). Catalysed by glutamate dehydrogenase (NAD(P)+): 127709870.
L-Glutamate <=> Ammonia. L-Glutamate + NADP+ + H2O <=> 2-Oxoglutarate + Ammonia + NADPH + H+ (R00248, EC 1.4.1.3). Catalysed by glutamate dehydrogenase (NAD(P)+): 127709870.
CO2 => HCO3-. HCO3- + H+ <=> CO2 + H2O (R10092, EC 4.2.1.1). Catalysed by carbonic anhydrase: 127701231; carbonic anhydrase 2: 127703140, 127703141, 127703143.

## Other genes on the map
127704762: uncharacterized protein LOC127704762 [K02575]
127704763: uncharacterized protein LOC127704763 [K02575]
127704764: uncharacterized protein LOC127704764 [K02575]
127730275: uncharacterized protein LOC127730275 [K02575]
